A KEGG organism pathway
Organism: Orrella marina (Prokaryotes > Bacteria > Betaproteobacteria > Orrella)
Derived from the reference map by orthology, which does not show that the pathway is active here.

Interactions and regulation (reference wiring, genes placed by orthology):
- DBV39_04740 [ptsH] activates DBV39_04735 [manXa] by phosphorylation.
- DBV39_04735 [manXa] is linked to D-Mannose 6-phosphate (relation type not given).
- D-Mannose is linked to DBV39_04735 [manXa] (relation type not given).
- Nitrogen is linked to ptsN (relation type not given).

Genes:
- DBV39_04740: HPr family phosphocarrier protein [K02784]
- DBV39_04735: hypothetical protein [K02793; EC 2.7.1.191]
- ptsN (DBV39_13175): PTS IIA-like nitrogen-regulatory protein PtsN [K02806; EC 2.7.1.-]

This pathway is Phosphotransferase system (PTS) - Orrella marina.
KEGG pathway boz02060
Class: Environmental Information Processing > Membrane transport

The phosphoenolpyruvate (PEP)-dependent phosphotransferase system (PTS) is a major mechanism used by bacteria for uptake of carbohydrates, particularly hexoses, hexitols, and disaccharides, where the source of energy is from PEP. The PTS consists of two general components, enzyme I (EI) and histidine phosphocarrier protein (HPr), and of membrane-bound sugar specific permeases (enzymes II). Each enzyme II (EII) complex consists of one or two hydrophobic integral membrane domains (domains C and D) and two hydrophilic domains (domains A and B). EII complexes may exist as distinct proteins or as a single multidomain protein. The PTS catalyzes the uptake of carbohydrates and their conversion into their respective phosphoesters during transport. There are four successive phosphoryl transfers in the PTS. Initial autophosphorylation of EI, using PEP as a substrate, is followed by transfer of the phosphoryl group from EI to HPr. EIIA catalyzes the self-phosphoryl transfer from HPr after which the phosphoryl group is transferred to histidine or cysteine residues of EIIB. The sugar is transported through the membrane-bound EIIC and is phosphorylated by the appropriate sugar-specific EIIB.
